Organism: Streptococcus agalactiae 2603VR, genome GCF_000007265.1 (Bacilli); 1 of 33 orthologous groups of one pathway present.

- Rpl7Ae, Ribosomal protein L7Ae (RNA K-turn-binding protein) (COG1358): SAG_RS04685 (WP_001065560.1, 100 aa)
Not found in this genome: RPP1A (COG2058), RPL13 (COG4352), RPL14A (COG2163), RPL15A (COG1632), RPL18A (COG1727), RPL19A (COG2147), RPL20A (COG2157), RPL21A (COG2139), RPL24A (COG2075), RPL30E (COG1911), RPL31A (COG2097), Rpl32e (COG1717), RPL34A (COG2174), Rpl35A (COG2451), RPL43A (COG1997), RPL37A (COG2126), RPL39 (COG2167), RPL40A (COG1552), RPL42A (COG1631), RPS3A (COG1890), RPS4A (COG1471), RPS6A (COG2125), RPS8A (COG2007), RPS17A (COG1383), RPS19A (COG2238), RPS24A (COG2004), RPS25 (COG4901), RPS26B (COG4830), RPS27ae (COG1998), RPS27A (COG2051), RPS28A (COG2053), RPS30 (COG4919)

Pathway or system: Archaeal ribosomal proteins.
